RNA processing > organelle machinery > RNA modification > C-to-U RNA editing > PPR-type RNA editing factor activities > RNA editing factor (MEF11)
Utricularia gibba, MapMan bin assignment (PLAZA 5.0)

Identifier: 16.11.3.3.4.9
Parent bin: RNA processing > organelle machinery > RNA modification > C-to-U RNA editing > PPR-type RNA editing factor activities

Genes assigned to this bin (1):
- unitig_0.g2312
